Organism: Rathayibacter oskolensis. Proteins placed by automatic annotation (unreviewed entries).

Sub-pathway: S-adenosyl-L-methionine from L-methionine
Step 1 of 1: methionine adenosyltransferase (EC 2.5.1.6). Genes: metK (SAMN06295885_1618, A0A1X7NPU4)
  L-methionine + ATP + H2O = S-adenosyl-L-methionine + phosphate + diphosphate [RHEA:21080]

Pathway: S-adenosyl-L-methionine biosynthesis (amino-acid biosynthesis) in Rathayibacter oskolensis.
